Pathway: Glycolysis / Gluconeogenesis - Hydrogenimonas thermophila
KEGG pathway htm00010
Organism: Hydrogenimonas thermophila (Prokaryotes > Bacteria > Campylobacterota > Hydrogenimonas)
Genes are placed on KEGG's reference pathway by orthology. The organism may not use every step.
Class: Metabolism > Carbohydrate metabolism

Gluconeogenesis, oxaloacetate => fructose-6P (module M00003, complete in this genome)
(1) Oxaloacetate => Phosphoenolpyruvate. ATP + Oxaloacetate <=> ADP + Phosphoenolpyruvate + CO2 (R00341, EC 4.1.1.49). Catalysed by phosphoenolpyruvate carboxykinase (ATP): pckA (RZR91_03815).
(2) Phosphoenolpyruvate <=> 2-Phospho-D-glycerate. 2-Phospho-D-glycerate <=> Phosphoenolpyruvate + H2O (R00658, EC 4.2.1.11). Catalysed by enolase 1/2/3: eno (RZR91_00435).
(3) 2-Phospho-D-glycerate <=> 3-Phospho-D-glycerate (R01518, EC 5.4.2.12). Catalysed by 2,3-bisphosphoglycerate-independent phosphoglycerate mutase: gpmI (RZR91_01665).
(4) 3-Phospho-D-glycerate <=> 3-Phospho-D-glyceroyl phosphate. ATP + 3-Phospho-D-glycerate <=> ADP + 3-Phospho-D-glyceroyl phosphate (R01512, EC 2.7.2.3). Catalysed by phosphoglycerate kinase: RZR91_11185.
(5) 3-Phospho-D-glyceroyl phosphate <=> D-Glyceraldehyde 3-phosphate. D-Glyceraldehyde 3-phosphate + Orthophosphate + NAD+ <=> 3-Phospho-D-glyceroyl phosphate + NADH + H+ (R01061, EC 1.2.1.12). Catalysed by glyceraldehyde 3-phosphate dehydrogenase (phosphorylating): gap (RZR91_09355), gap (RZR91_11190).
(6) D-Glyceraldehyde 3-phosphate <=> Glycerone phosphate (R01015, EC 5.3.1.1). Catalysed by triosephosphate isomerase (TIM): RZR91_11180.
(7) Glycerone phosphate + D-Glyceraldehyde 3-phosphate <=> D-Fructose 1,6-bisphosphate. D-Fructose 1,6-bisphosphate <=> Glycerone phosphate + D-Glyceraldehyde 3-phosphate (R01068, EC 4.1.2.13). Catalysed by fructose-bisphosphate aldolase, class II: fbaA (RZR91_03050).
(8) D-Fructose 1,6-bisphosphate => D-Fructose 6-phosphate. D-Fructose 1,6-bisphosphate + H2O <=> D-Fructose 6-phosphate + Orthophosphate (R00762, EC 3.1.3.11). Catalysed by fructose-1,6-bisphosphatase I: RZR91_09100.

Pyruvate oxidation, pyruvate => acetyl-CoA (module M00307, complete in this genome)
(1) Pyruvate + Thiamin diphosphate => 2-(alpha-Hydroxyethyl)thiamine diphosphate. Pyruvate + Thiamin diphosphate <=> 2-(alpha-Hydroxyethyl)thiamine diphosphate + CO2 (R00014, EC 1.2.4.1). Catalysed by pyruvate dehydrogenase E1 component subunit alpha: RZR91_07190; pyruvate dehydrogenase E1 component subunit beta: RZR91_07185.
(2) 2-(alpha-Hydroxyethyl)thiamine diphosphate + Enzyme N6-(lipoyl)lysine <=> [Dihydrolipoyllysine-residue acetyltransferase] S-acetyldihydrolipoyllysine + Thiamin diphosphate (R03270, EC 1.2.4.1). Catalysed by pyruvate dehydrogenase E1 component subunit alpha: RZR91_07190; pyruvate dehydrogenase E1 component subunit beta: RZR91_07185.
(3) [Dihydrolipoyllysine-residue acetyltransferase] S-acetyldihydrolipoyllysine <=> Acetyl-CoA + Enzyme N6-(dihydrolipoyl)lysine. Acetyl-CoA + Enzyme N6-(dihydrolipoyl)lysine <=> CoA + [Dihydrolipoyllysine-residue acetyltransferase] S-acetyldihydrolipoyllysine (R02569, EC 2.3.1.12). Catalysed by pyruvate dehydrogenase E2 component (dihydrolipoyllysine-residue acetyltransferase): RZR91_07180.
  Alternative to steps 1-3: Pyruvate => Acetyl-CoA. Pyruvate + CoA + NAD+ <=> Acetyl-CoA + CO2 + NADH + H+ (R00209, EC 1.2.1.104). Catalysed by pyruvate dehydrogenase E1 component subunit alpha: RZR91_07190; pyruvate dehydrogenase E1 component subunit beta: RZR91_07185; dihydrolipoyl dehydrogenase: RZR91_07175; pyruvate dehydrogenase E2 component (dihydrolipoyllysine-residue acetyltransferase): RZR91_07180. Alternatively: 2 Reduced ferredoxin + Acetyl-CoA + CO2 + 2 H+ <=> 2 Oxidized ferredoxin + Pyruvate + CoA (R01196, EC 1.2.7.11). Catalysed by 2-oxoglutarate/2-oxoacid ferredoxin oxidoreductase subunit alpha: RZR91_07090; 2-oxoglutarate/2-oxoacid ferredoxin oxidoreductase subunit beta: RZR91_07085. Alternatively: Pyruvate + CoA + Oxidized flavodoxin <=> Acetyl-CoA + CO2 + Reduced flavodoxin (R10866, EC 1.2.8.1). Catalysed by pyruvate synthase (flavodoxin) subunit A: RZR91_00585; pyruvate synthase (flavodoxin) subunit B: RZR91_00590; pyruvate synthase (flavodoxin) subunit C: RZR91_00575; pyruvate synthase (flavodoxin) subunit D: RZR91_00580.
(4) Enzyme N6-(dihydrolipoyl)lysine <=> Enzyme N6-(lipoyl)lysine. Enzyme N6-(dihydrolipoyl)lysine + NAD+ <=> Enzyme N6-(lipoyl)lysine + NADH + H+ (R07618, EC 1.8.1.4). Catalysed by dihydrolipoyl dehydrogenase: RZR91_07175.

Glycolysis (Embden-Meyerhof pathway), glucose => pyruvate (module M00001, partly present)
(1) alpha-D-Glucose => alpha-D-Glucose 6-phosphate. Reaction R01786 or R02189 or R09085. No gene is listed for this step.
(2) alpha-D-Glucose 6-phosphate <=> D-Fructose 6-phosphate (R13199, EC 5.3.1.9). Catalysed by glucose-6-phosphate isomerase: RZR91_08795.
(3) D-Fructose 6-phosphate => D-Fructose 1,6-bisphosphate. ATP + D-Fructose 6-phosphate <=> ADP + D-Fructose 1,6-bisphosphate (R00756, EC 2.7.1.11). Catalysed by 6-phosphofructokinase 1: RZR91_08775.
(4) D-Fructose 1,6-bisphosphate <=> Glycerone phosphate + D-Glyceraldehyde 3-phosphate. Reaction R01068 (fbaA), as in step 7 of module M00003.
(5) Glycerone phosphate <=> D-Glyceraldehyde 3-phosphate. Reaction R01015 (RZR91_11180), as in step 6 of module M00003.
(6) D-Glyceraldehyde 3-phosphate <=> 3-Phospho-D-glyceroyl phosphate. Reaction R01061 (gap), as in step 5 of module M00003.
(7) 3-Phospho-D-glyceroyl phosphate <=> 3-Phospho-D-glycerate. Reaction R01512 (RZR91_11185), as in step 4 of module M00003.
(8) 3-Phospho-D-glycerate <=> 2-Phospho-D-glycerate. Reaction R01518 (gpmI), as in step 3 of module M00003.
(9) 2-Phospho-D-glycerate <=> Phosphoenolpyruvate. Reaction R00658 (eno), as in step 2 of module M00003.
(10) Phosphoenolpyruvate => Pyruvate. Reaction R00200. No gene is listed for this step.

Further reactions
  alpha-D-Glucose 6-phosphate <=> beta-D-Glucose 6-phosphate (R02739, EC 5.3.1.9). Catalysed by glucose-6-phosphate isomerase: RZR91_08795.
  alpha-D-Glucose 6-phosphate <=> beta-D-Fructose 6-phosphate (R02740, EC 5.3.1.9). Catalysed by glucose-6-phosphate isomerase: RZR91_08795.
  Pyruvate <=> Phosphoenolpyruvate. ATP + Pyruvate + H2O <=> AMP + Phosphoenolpyruvate + Orthophosphate (R00199, EC 2.7.9.2). Catalysed by pyruvate, water dikinase: ppsA (RZR91_09340).
  Acetate => Acetyl-CoA. ATP + Acetate + CoA <=> AMP + Diphosphate + Acetyl-CoA (R00235, EC 6.2.1.1). Catalysed by acetyl-CoA synthetase: acs (RZR91_02835).
  Ethanol <=> Acetaldehyde. Ethanol + NAD+ <=> Acetaldehyde + NADH + H+ (R00754, EC 1.1.1.1). Catalysed by alcohol dehydrogenase: RZR91_01280.
  D-Glucose 1-phosphate <=> alpha-D-Glucose 6-phosphate (R00959, EC 5.4.2.2). Catalysed by phosphomannomutase / phosphoglucomutase: RZR91_05935.

Other genes on the map
  RZR91_11990: SDR family NAD(P)-dependent oxidoreductase [K16216; EC 1.1.1.320]

Modules complete in this genome
  Gluconeogenesis, oxaloacetate => fructose-6P (M00003)
  Pyruvate oxidation, pyruvate => acetyl-CoA (M00307)
